Phytohormone action > brassinosteroid
Oryza sativa Japonica Group, MapMan bin assignment (MapMan store resource 541)

Identifier: 11.3
Parent bin: Phytohormone action
Child terms with annotated genes: Phytohormone action > brassinosteroid > biosynthesis (7); Phytohormone action > brassinosteroid > perception and signal transduction (28); Phytohormone action > brassinosteroid > conjugation and degradation (3)

Phytohormone action > brassinosteroid > biosynthesis (7):
- LOC4324809 (protein DEETIOLATED 2)
- LOC4327329 (cytochrome P450 90D2)
- LOC4332134 (cytochrome P450 90B2-like)
- LOC4333399 (cytochrome P450 85A1-like)
- LOC4349746 (cytochrome P450 90A3-like)
- LOC4351461 (cytochrome P450 90A4-like)
- LOC9266092 (cytochrome P450 90D2)

Phytohormone action > brassinosteroid > perception and signal transduction (28):
LOC4341270, LOC4340544, LOC4336035, LOC4349455, LOC4337452, LOC4331518, LOC112937942, LOC4347982, LOC4352808, LOC4327076, LOC4339765, LOC4344785, LOC4343719, LOC9272003, GSK4, LOC4324691, LOC4345817, LOC9267338, LOC4327089, LOC4337785, LOC107277011, LOC4326651, LOC4347277, LOC9270011, LOC4338079,
LOC4346640, LOC4328830, LOC4334630

Phytohormone action > brassinosteroid > conjugation and degradation (3):
LOC4325222, LOC4341450, LOC4344107
